Organism: Gillisella taibaishanensis. Proteins placed by automatic annotation (unreviewed entries).

Member: 3-hydroxyacyl-CoA dehydrogenase (EC 1.1.1.35). Genes: BJF91_07575 (A0A1Q9A8Z8)
  a (3S)-3-hydroxyacyl-CoA + NAD(+) = a 3-oxoacyl-CoA + NADH + H(+) [RHEA:22432]

Pathway: fatty acid beta-oxidation (lipid metabolism) in Gillisella taibaishanensis.
